Purine nucleoside salvage in Paracoccus isoporae

Class: Purine metabolism. Proteins placed by automatic annotation (unreviewed entries).

Other members. Genes: SAMN05421538_101241 (A0A1G6TBD2)
